Coenzyme metabolism > tetrapyrrol biosynthesis > 5-aminolevulinic acid formation > glutamyl-tRNA reductase
Solanum lycopersicum, MapMan bin assignment (PLAZA 5.0)

Identifier: 7.12.1.2
Parent bin: Coenzyme metabolism > tetrapyrrol biosynthesis > 5-aminolevulinic acid formation

Genes assigned to this bin (2):
- LOC101252440 (glutamyl-tRNA reductase 1, chloroplastic-like)
- Solyc04g076870.4
